# Secondary metabolism > terpenoids > carotenoid biosynthesis > carotenes > lycopene epsilon cyclase (LCY-e)

Organism: Manihot esculenta
Source: MapMan bin assignment (MapMan store resource 540)

Genes assigned to this bin (1):
- LOC110603501 (lycopene epsilon cyclase, chloroplastic)

Identifier: 9.1.6.1.5
Parent bin: Secondary metabolism > terpenoids > carotenoid biosynthesis > carotenes
